EMBL GEMs Ectothiorhodospira marina DSM 241, a genome-scale metabolic model of Ectothiorhodospira marina DSM 241: subsystems with one or two reactions
The model file names no subsystems; reactions are grouped by the subsystem or pathway that their identifiers have in BiGG, VMH, KEGG or MetaCyc, so a group may be only a fragment of its pathway.

Benzoate degradation
1. 3-oxoadipyl-CoA thiolase (3OXCOAT), EC 2.3.1.174
   CoA + 3-Oxoadipyl-CoA -> Acetyl-CoA + Succinyl-CoA  (cytosol)
   Genes: WP_090253161.1

Aminosugars metabolism
1. Phosphoacetylglucosamine mutase (ACGAMPM), EC 5.4.2.3
   N-Acetyl-D-glucosamine 6-phosphate <-> N-Acetyl-D-glucosamine 1-phosphate  (cytosol)

Carbohydrate Metabolism
1. Acetolactate decarboxylase (ACLDC), EC 4.1.1.5
   (S)-2-Acetolactate + H+ -> CO2 + R Acetoin  (cytosol)

Propanoate metabolism
1. Acetyl-CoA synthase (propionate) (ACS2), EC 6.2.1.17
   ATP + CoA + Propionate (n-C3:0) -> AMP + Propanoyl-CoA + Diphosphate  (cytosol)
   Genes: WP_090249930.1 or WP_090253723.1

Nucleotides and nucleic acids
1. Deoxycytidine kinase (ADADir), EC 2.7.1.145, 2.7.1.213, 2.7.1.74
   ATP + Deoxycytidine -> ADP + DCMP + H+  (cytosol)
2. Deoxyinosine kinase (DINSK)
   ATP + Deoxyinosine -> ADP + DIMP  (cytosol)
   Genes: WP_090253179.1

Nucleotide Metabolism
1. Adenylate kinase (Inorganic triphosphate) (ADK2), EC 2.7.4.3
   AMP + Inorganic triphosphate <-> ADP + Diphosphate  (cytosol)
   Genes: WP_090254274.1
2. CMP deaminase (CMPDAi), EC 3.5.4.12
   CMP + H+ + H2O -> Ammonium + UMP  (cytosol)
   Genes: WP_090255279.1

Nucleotides
1. Adenylate kinase (d form) (ADKd)
   DAMP + DATP <-> 2 DADP  (cytosol)
   Genes: WP_090254274.1
2. Sulfate adenylyltransferase (SADT), EC 2.7.7.4
   ATP + H+ + Sulfate -> Adenosine 5'-phosphosulfate + Diphosphate  (cytosol)
   Genes: WP_090250268.1 and WP_090250270.1

Purine synthesis
1. Adenosine kinase (ADNK3)
   Adenosine + GTP -> AMP + GDP + H+  (cytosol)
   Genes: WP_090250889.1
2. Adenosine kinase (ADNK4)
   Adenosine + DGTP -> AMP + DGDP + H+  (cytosol)
   Genes: WP_090250889.1

Coenzymes and prosthetic groups
1. 4 amino 5 hydroxymethyl 2 methylpyrimidine synthetase (AHMMPS_1)
   5-amino-1-(5-phospho-D-ribosyl)imidazole + H2O -> 4-Amino-5-hydroxymethyl-2-methylpyrimidine + Glycolaldehyde + 0.5 O2 + Phosphate  (cytosol)
   Genes: WP_090250709.1

Purine metabolism (De novo)
1. Phosphoribosylaminoimidazole carboxylase  ATP dependent (AIRC1)
   5-amino-1-(5-phospho-D-ribosyl)imidazole + ATP + CO2 + H2O -> 5-amino-1-(5-phospho-D-ribosyl)imidazole-4-carboxylate + ADP + 2 H+ + Phosphate  (cytosol)
   Genes: WP_090252377.1 and WP_090252380.1

Stickland Reaction
1. D-alanine transaminase (ALATA_D), EC 2.6.1.21
   2-Oxoglutarate + D-Alanine <-> D-Glutamate + Pyruvate  (cytosol)
   Genes: WP_090254286.1

Glycerolipid metabolism
1. Alcohol dehydrogenase  glycerol  NADP (ALCD19y), EC 1.1.1.72
   D-Glyceraldehyde + H+ + NADPH -> Glycerol + NADP+  (cytosol)
   Genes: WP_090252520.1 or WP_090255267.1

Tryptophan metabolism
1. Aldehyde dehydrogenase (indole-3-acetaldehyde, NAD) (ALDD20x), EC 1.2.1.3
   H2O + NAD+ + Indole 3 acetaldehyde -> 2 H+ + NADH + Indole 3 acetate  (cytosol)

Ubiquinone Biosynthesis
1. S-adenosylmethione:2-demthylmenaquinone methyltransferase (menaquinone 8) (AMMQT8)
   2-Demethylmenaquinone 8 + S-Adenosyl-L-methionine + H+ -> S-Adenosyl-L-homocysteine + Menaquinol 8  (cytosol)
   Genes: WP_090251406.1

Glycine, serine and threonine metabolism
1. Betaine-aldehyde dehydrogenase (BETALDHx), EC 1.2.1.8
   Betaine aldehyde + H2O + NAD+ -> Glycine betaine + 2 H+ + NADH  (cytosol)
   Genes: WP_090254513.1
2. SER AL (SER_AL), EC 4.3.1.19
   L-Serine -> H+ + Pyruvate + Ammonia  (cytosol)
   Genes: WP_090253064.1

Alternate Carbon and Nitrogen source, Amines and Polyamines Metabolism
1. Betaine-aldehyde dehydrogenase (BETALDHy), EC 1.2.1.8
   Betaine aldehyde + H2O + NADP+ -> Glycine betaine + 2 H+ + NADPH  (cytosol)
   Genes: WP_090254513.1
2. CHOLINE-SULFATASE-RXN (CHOLSH), EC 3.1.6.6
   H2O + Choline sulfate -> Choline + H+ + Sulfate  (cytosol)

Cellulose Metabolism
1. Cellobiose phosphorylase (CEPA), EC 2.4.1.20
   Phosphate + Cellobiose <-> D-Glucose 1-phosphate + D-Glucose  (cytosol)
   Genes: WP_090254322.1

Other Amino Acid Metabolism
1. Choline dehydrogenase (CHOLD), EC 1.1.1.1
   Choline + NAD+ -> Betaine aldehyde + H+ + NADH  (cytosol)
   Genes: WP_090254515.1

Transport, ABC system
1. Choline sulfate ABC transporter (CHOLSabc)
   ATP [cytosol] + H2O [cytosol] + Choline sulfate [periplasm] -> ADP [cytosol] + H+ [cytosol] + Phosphate [cytosol] + Choline sulfate [cytosol]

Membrane bioenergetics
1. Menauinol oxidase  72 protons (CYTB_B3)
   4 H+ [cytosol] + 0.5 O2 [cytosol] + Menaquinol 7 [cytosol] -> H2O [cytosol] + 4 H+ [extracellular space] + Menaquinone 7 [cytosol]
2. NADH dehydrogenase  Menaquinone 7  no proton (NADH4)
   H+ + NADH + Menaquinone 7 -> NAD+ + Menaquinol 7  (cytosol)
   Genes: WP_090252233.1

Purine metabolism
1. Deoxyadenosine kinase (DADNK), EC 2.7.1.76
   ATP + Deoxyadenosine -> ADP + DAMP + H+  (cytosol)
2. Deoxyguanosine kinase (DGNSK), EC 2.7.1.113, 2.7.1.145, 2.7.1.74
   ATP + Deoxyguanosine -> ADP + DGMP + H+  (cytosol)
   Genes: WP_090253179.1

Pyrimidine catabolism
1. Dihydropyrimidinase (5,6-dihydrouracil) (DHPM1), EC 3.5.2.2
   5,6-dihydrouracil + H2O -> H+ + N-Carbamoyl-beta-alanine  (cytosol)
2. B-ureidopropionase (UPPN), EC 3.5.1.6
   2 H+ + H2O + N-Carbamoyl-beta-alanine -> Beta-Alanine + CO2 + Ammonium  (cytosol)
   Genes: WP_090251903.1

Riboflavin metabolism
1. GTP cyclohydrolase II (GTPCII)
   GTP + 3 H2O -> Formate + 2 H+ + Diphosphate + 2 5 Diamino 6 hydroxy 4 5 phosphoribosylamino pyrimidine  (cytosol)
   Genes: WP_090249696.1
2. Diaminohydroxyphosphoribosylaminopyrimidine deaminase (DHPPDA)
   H+ + H2O + 2 5 Diamino 6 hydroxy 4 5 phosphoribosylamino pyrimidine -> 5-Amino-6-(5'-phosphoribosylamino)uracil + Ammonium  (cytosol)
   Genes: WP_090250482.1 or WP_090255159.1

Fatty Acid Degradation
1. Fatty acid  CoA ligase  tetradecanoate (FACOAL140)
   ATP + CoA + Tetradecanoate (n-C14:0) -> AMP + Diphosphate + Tetradecanoyl-CoA (n-C14:0CoA)  (cytosol)
   Genes: WP_090249954.1

Fructose and mannose metabolism
1. D Fructose 1 phosphate D glyceraldehyde 3 phosphate lyase (FBA2), EC 4.1.2.13
   D-Fructose 1-phosphate <-> Dihydroxyacetone phosphate + D-Glyceraldehyde  (cytosol)
2. Mannose 1 phosphate guanylyltransferase (MAN1PT), EC 2.7.7.13
   GTP + H+ + D-Mannose 1-phosphate -> GDP-D-mannose + Diphosphate  (cytosol)
   Genes: WP_090250590.1

Energy Metabolism
1. Quinon:iron(III) oxidoreductase (FERIRDe)
   2 Fe3+ [extracellular space] + Ubiquinol [cytosol] -> 2 Fe2+ [extracellular space] + 2 H+ [extracellular space] + Ubiquinone [cytosol]
2. NADH dehydrogenase (NADHDH)
   3 H+ [cytosol] + NADH [cytosol] + Ubiquinone [cytosol] -> NAD+ [cytosol] + 2 H+ [extracellular space] + Ubiquinol [cytosol]
   Genes: WP_090253027.1

Iron uptake and metabolism
1. Flavodoxin reductase (NADPH) (FLDR2)
   2 Flavodoxin semi oxidized + NADPH -> 2 Flavodoxin reduced + H+ + NADP+  (cytosol)
   Genes: (WP_090252224.1 and WP_090252781.1) or (WP_090252224.1 and WP_090255087.1)

Calvin cycle/Pentose phosphate pathway
1. Glyoxalase I; Ni-dependent (GLYOX_1), EC 4.4.1.5
   (R)-S-Lactoylglutathione <-> Reduced glutathione + Methylglyoxal  (cytosol)
2. Phosphoribulokinase (PRUK), EC 2.7.1.19
   ATP + D-Ribulose 5-phosphate -> ADP + H+ + D-Ribulose 1,5-bisphosphate  (cytosol)

Glutathione metabolism
1. Glutathione peridoxase (GTHPi), EC 1.11.1.9
   2 Reduced glutathione + Hydrogen peroxide -> Oxidized glutathione + 2 H2O  (cytosol)
   Genes: WP_090254565.1
2. Glutathione hydralase (periplasmic) (GTHRDH_syn), EC 3.4.19, 3.4.19.13
   Reduced glutathione + H2O -> Cys-Gly + L-Glutamate  (cytosol)
   Genes: WP_090254064.1

Nitrite metabolism
1. Hydroxylamine reductase (HAMR), EC 1.7.99.1
   2 H+ + NADH + Hydroxylamine -> H2O + NAD+ + Ammonium  (cytosol)
   Genes: WP_090254879.1
2. NTRARz
   Nitrate + Reduced thioredoxin -> H2O + Nitrite + Oxidized thioredoxin  (cytosol)
   Genes: WP_090253543.1

Terpenoid backbone biosynthesis
1. Hydroxymethylglutaryl-CoA lyase (HMGL), EC 4.1.3.4
   Hydroxymethylglutaryl CoA -> Acetoacetate + Acetyl-CoA  (cytosol)
   Genes: WP_090249938.1
2. 2C-methyl-D-erythritol 2,4 cyclodiphosphate dehydratase (MECDPDH_syn)
   2-C-methyl-D-erythritol 2,4-cyclodiphosphate + NADPH -> 1-hydroxy-2-methyl-2-(E)-butenyl 4-diphosphate + H2O + NADP+  (cytosol)
   Genes: WP_090252614.1

Channel-type facilitator
1. Potassium transport out via proton antiport (Kt3r)
   Potassium [cytosol] + H+ [extracellular space] -> H+ [cytosol] + Potassium [extracellular space]
   Genes: WP_090250975.1 or WP_090250985.1 or WP_090255333.1 or WP_090255339.1 or WP_090255341.1 or WP_090255343.1

Starch and sucrose metabolism
1. Alpha glucosidase (MALT), EC 3.2.1.20
   H2O + Maltose -> 2 D-Glucose  (cytosol)
   Genes: WP_090250331.1

Sugar Metabolism
1. MOTS
   Maltoheptaose -> Maltooligosyltrehalose  (cytosol)
2. MOTH
   H2O + Maltooligosyltrehalose -> Maltopentaose + Trehalose  (cytosol)
   Genes: WP_090252396.1

Nicotinate and nicotinamide metabolism
1. NAPRTase (NAPRT), EC 2.4.2.11
   H+ + Nicotinate + 5-Phospho-alpha-D-ribose 1-diphosphate -> Nicotinate D-ribonucleotide + Diphosphate  (cytosol)
   Genes: WP_090249301.1

Other
1. Ammomnium proton dissociation (NH3c)
   H+ + Ammonia <-> Ammonium  (cytosol)
   Genes: none (spontaneous)

Biomass and maintenance functions
1. Nucleoside-triphosphatase (ATP) (NTP1), EC 3.6.4.9
   ATP + H2O -> ADP + H+ + Phosphate  (cytosol)
   Genes: WP_090249414.1 or WP_090249433.1 or WP_090249859.1 or WP_090252638.1
2. ATP maintenance requirement (ATPM), EC 3.6.1.15, 3.6.1.3, 3.6.1.5
   ATP + H2O -> ADP + H+ + Phosphate  (cytosol)
   Genes: none (spontaneous)

Nitrate Reduction Pathway
1. Nitrite Reductase (hydroxylamine forming) (NTRIR5)
   5 H+ + Nitrite + 2 Ferredoxin (reduced form 4:2) -> H2O + 2 Ferredoxin (oxidized form 4:2) + Hydroxylamine  (cytosol)

Aromatic Acid Breakdown
1. Phenylacetic acid transport via outer membrane porin (PACt1)
   Phenylacetic acid [extracellular space] <-> Phenylacetic acid [periplasm]
   Genes: WP_090254482.1

Gluconeogenesis
1. Pyruvate dehydrogenase (lipoamide) (PDHa), EC 1.2.4.1
   H+ + Pyruvate + Lipoamide -> CO2 + S-Acetyldihydrolipoamide  (cytosol)
   Genes: WP_090252950.1 or WP_090253620.1
2. Pyruvate dehydrogenase (dihydrolipoamide) reversible (PDHbr), EC 2.3.1.12
   CoA + S-Acetyldihydrolipoamide <-> Acetyl-CoA + Dihydrolipoamide  (cytosol)
   Genes: WP_090253618.1

Respiration
1. Polyphosphate kinase (PPK2r)
   ATP + Diphosphate -> ADP + Inorganic triphosphate  (cytosol)
   Genes: WP_090251124.1 or WP_090253635.1
2. Polyphosphate kinase (PPKr)
   ATP + Phosphate -> ADP + Diphosphate  (cytosol)
   Genes: WP_090251124.1

Vitamin B6 metabolism
1. Pyridoxine oxidase (PYDXNO), EC 1.4.3.5
   O2 + Pyridoxine -> Hydrogen peroxide + Pyridoxal  (cytosol)
   Genes: WP_090252763.1 or WP_090254784.1

Pyridoxine Metabolism
1. Pyridoxal oxidase (PYDXO), EC 1.4.3.5
   2 Hydrogen peroxide + Pyridoxamine -> 2 H2O + Ammonium + 0.5 O2 + Pyridoxal  (cytosol)
   Genes: WP_090252763.1

Carbon fixation
1. Ribulose-bisphosphate carboxylase (RBCh), EC 4.1.1.39
   O2 + D-Ribulose 1,5-bisphosphate -> 2-Phosphoglycolate + 3-Phospho-D-glycerate + 2 H+  (cytosol)
   Genes: WP_090253551.1 and WP_090253553.1

Pentose and glucuronate interconversions
1. RBK Dr (RBK_Dr), EC 2.7.1.16, 2.7.1.47
   ATP + D-Ribulose -> ADP + H+ + D-Ribulose 5-phosphate  (cytosol)

Central Metabolism
1. Ribulose-bisphosphate carboxylase (RBPC), EC 4.1.1.39
   CO2 + H2O + D-Ribulose 1,5-bisphosphate -> 2 3-Phospho-D-glycerate + 2 H+  (cytosol)
   Genes: WP_090253581.1 or (WP_090253551.1 and WP_090253553.1)

Glycogen and sucrose metabolism
1. Sucrose phosphate synthase (SPS), EC 2.4.1.14
   D-Fructose 6-phosphate + UDPglucose -> H+ + Sucrose 6-phosphate + UDP  (cytosol)
   Genes: WP_090251487.1

Oxidoreduction of electron transfer metabolites
1. Succinyl-coA reductase (NADPH) (SSCOARy), EC 1.2.1.76
   H+ + NADPH + Succinyl-CoA <-> CoA + NADP+ + Succinic semialdehyde  (cytosol)

Phosphate and sulfur
1. Sulfite reductase  NADPH2 (SULR_1), EC 1.8.1.2
   4 H+ + 3 NADPH + Sulfite -> 3 H2O + Hydrogen sulfide + 3 NADP+  (cytosol)
   Genes: WP_090249993.1

Cofactor and Prosthetic Group Metabolism
1. Hydrogen peroxide reductase (thioredoxin) (THIORDXi), EC 1.11.1.16
   Hydrogen peroxide + Reduced thioredoxin -> 2 H2O + Oxidized thioredoxin  (cytosol)
   Genes: (WP_025280414.1 and WP_090254218.1) or (WP_090251746.1 and WP_090253543.1) or (WP_090254218.1 and WP_090254339.1)

Sulfur metabolism
1. Thiosulfate Reductase (TSULR3e), EC 2.8.1.3
   2 Reduced glutathione + Thiosulfate <-> Oxidized glutathione + Hydrogen sulfide + Sulfite  (cytosol)